One subsystem of EMBL GEMs Halomonas muralis DSM 14789, a genome-scale metabolic model of Halomonas muralis DSM 14789: 3 reactions and 4 genes.
The model file names no subsystems; reactions are grouped by the subsystem or pathway that their identifiers have in BiGG, VMH, KEGG or MetaCyc, so a group may be only a fragment of its pathway.

reaction | equation | compartment | EC | gene rule | PMID
Glyoxalate carboligase | 2 Glyoxylate + H+ -> 2-Hydroxy-3-oxopropanoate + CO2 | cytosol | 4.1.1.47 | WP_089728024.1 | -
Glycolate dehydrogenase (NAD) | Glyoxylate + H+ + NADH -> Glycolate + NAD+ | cytosol | 1.1.1.79 | WP_089726203.1 or WP_089730565.1 or WP_089730582.1 | -
Glycolate dehydrogenase (NADP) | Glyoxylate + H+ + NADPH -> Glycolate + NADP+ | cytosol | 1.1.1.79 | WP_089726203.1 or WP_089730565.1 or WP_089730582.1 | -

Genes: WP_089728024.1, WP_089726203.1, WP_089730565.1, WP_089730582.1

Subsystem: Glyoxylate Metabolism